A KEGG organism pathway
Organism: Acinetobacter portensis (Prokaryotes > Bacteria > other Gammaproteobacteria > Acinetobacter)
Derived from the reference map by orthology, which does not show that the pathway is active here.

Interactions and regulation (reference wiring, genes placed by orthology)
* MZO21_03110 [qseC]/MZO21_04780 [qseC] activates MZO21_03105 [qseB] by phosphorylation.
* crp/MZO21_07750 [crp] induces expression of MZO21_11995 [zur].

Genes
* hfq (MZO21_07480): RNA chaperone Hfq [K03666]
* trpE (MZO21_11475): anthranilate synthase component I [K01657; EC 4.1.3.27]
* MZO21_08705: aminodeoxychorismate/anthranilate synthase component II [K01658; EC 4.1.3.27]
* MZO21_06315: 3-deoxy-7-phosphoheptulonate synthase [K01626; EC 2.5.1.54]
* MZO21_06415: 3-deoxy-7-phosphoheptulonate synthase [K01626; EC 2.5.1.54]
* MZO21_03110: ATP-binding protein [K07645; EC 2.7.13.3]
* MZO21_04780: ATP-binding protein [K07645; EC 2.7.13.3]
* MZO21_03105: response regulator transcription factor [K07666]
* MZO21_07695: ATP-binding cassette domain-containing protein [K02052]
* MZO21_11765: AMP-binding protein [K01897; EC 6.2.1.3]
* crp (MZO21_05360): cAMP-activated global transcriptional regulator CRP [K10914]
* MZO21_07750: Crp/Fnr family transcriptional regulator [K10914]
* MZO21_11995: transcriptional repressor [K09823]
* ribA (MZO21_01520): GTP cyclohydrolase II [K01497; EC 3.5.4.25]
* ribD (MZO21_11710): bifunctional diaminohydroxyphosphoribosylaminopyrimidine deaminase/5-amino-6-(5-phosphoribosylamino)uracil reductase RibD [K11752; EC 3.5.4.26, 1.1.1.193]
* MZO21_01485: DMT family transporter [K09936]
* MZO21_02360: efflux transporter outer membrane subunit [K18139]
* adeK (MZO21_09375): multidrug efflux RND transporter AdeIJK outer membrane channel subunit AdeK [K18139]
* yidC (MZO21_12745): membrane protein insertase YidC [K03217]
* secE (MZO21_11440): preprotein translocase subunit SecE [K03073]
* secG (MZO21_11225): preprotein translocase subunit SecG [K03075]
* secY (MZO21_01765): preprotein translocase subunit SecY [K03076]
* yajC (MZO21_10350): preprotein translocase subunit YajC [K03210]
* secA (MZO21_10065): preprotein translocase subunit SecA [K03070; EC 7.4.2.8]
* ftsY (MZO21_06825): signal recognition particle-docking protein FtsY [K03110]
* secB (MZO21_02325): protein-export chaperone SecB [K03071]
* ffh (MZO21_03180): signal recognition particle protein [K03106; EC 3.6.5.4]

This pathway is Quorum sensing - Acinetobacter portensis.
KEGG pathway apot02024
Class: Cellular Processes > Cellular community - prokaryotes
